L-valine degradation in Sesamum indicum

Class: Amino-acid degradation. Proteins placed by automatic annotation (unreviewed entries).

Member: 3-hydroxyisobutyrate dehydrogenase (EC 1.1.1.31). Genes: LOC105175798 (A0A6I9UEH8)
  3-hydroxy-2-methylpropanoate + NAD(+) = 2-methyl-3-oxopropanoate + NADH + H(+) [RHEA:17681]
